# Riboflavin metabolism - Pontimicrobium sp. SW4
KEGG pathway pons00740
Organism: Pontimicrobium sp. SW4 (Prokaryotes > Bacteria > Bacteroidota > Pontimicrobium)
Derived from the reference map by orthology, which does not show that the pathway is active here.
Only part of this genome's gene assignments is listed here.
Class: Metabolism > Metabolism of cofactors and vitamins

## Reactions
  GTP => 2,5-Diamino-6-(5-phospho-D-ribosylamino)pyrimidin-4(3H)-one. GTP + 4 H2O <=> Formate + 2,5-Diamino-6-(5-phospho-D-ribosylamino)pyrimidin-4(3H)-one + 2 Orthophosphate (R00425, EC 3.5.4.25). Catalysed by 3,4-dihydroxy 2-butanone 4-phosphate synthase / GTP cyclohydrolase II: ribB (ABGB03_05835).
  D-Ribulose 5-phosphate => L-3,4-Dihydroxybutan-2-one 4-phosphate. D-Ribulose 5-phosphate <=> L-3,4-Dihydroxybutan-2-one 4-phosphate + Formate (R07281, EC 4.1.99.12). Catalysed by 3,4-dihydroxy 2-butanone 4-phosphate synthase / GTP cyclohydrolase II: ribB.
